D-glycero-D-manno-heptose 7-phosphate biosynthesis in Sulfurisoma sediminicola

Class: Carbohydrate biosynthesis. Proteins placed by automatic annotation (unreviewed entries).

Sub-pathway: D-glycero-alpha-D-manno-heptose 7-phosphate and D-glycero-beta-D-manno-heptose 7-phosphate from sedoheptulose 7-phosphate
Step 1 of 1: D-sedoheptulose-7-phosphate isomerase (EC 5.3.1.28). Genes: gmhA (DFR35_2800, A0A497X8A8)
  2 D-sedoheptulose 7-phosphate = D-glycero-alpha-D-manno-heptose 7-phosphate + D-glycero-beta-D-manno-heptose 7-phosphate [RHEA:27489]
